Pentose phosphate pathway in Cryobacterium arcticum

Class: Carbohydrate degradation. Proteins placed by automatic annotation (unreviewed entries).

Sub-pathway: D-glyceraldehyde 3-phosphate and beta-D-fructose 6-phosphate from D-ribose 5-phosphate and D-xylulose 5-phosphate (non-oxidative stage)
Step 2 of 3: transaldolase (EC 2.2.1.2). Genes: tal (PA27867_1802, A0A1B1BJJ9), tal (CTB96_13195, A0A317ZMJ3)
  D-sedoheptulose 7-phosphate + D-glyceraldehyde 3-phosphate = D-erythrose 4-phosphate + beta-D-fructose 6-phosphate [RHEA:17053]

Sub-pathway: D-ribulose 5-phosphate from D-glucose 6-phosphate (oxidative stage)
Step 1 of 3: glucose-6-phosphate dehydrogenase (NADP(+)) (EC 1.1.1.49); glucose-6-phosphate dehydrogenase [NAD(P)(+)] (EC 1.1.1.363). Genes: zwf (PA27867_1804, A0A1B1BJE2), zwf (CTB96_13205, A0A317ZP21)
  D-glucose 6-phosphate + NADP(+) = 6-phospho-D-glucono-1,5-lactone + NADPH + H(+) [RHEA:15841]
Step 2 of 3: 6-phosphogluconolactonase (EC 3.1.1.31). Genes: pgl (PA27867_1806, A0A1B1BJF3), pgl (CTB96_13215, A0A317ZMD6), pgl (CTB96_04950, A0A318A4H0)
  6-phospho-D-glucono-1,5-lactone + H2O = 6-phospho-D-gluconate + H(+) [RHEA:12556]
Step 3 of 3: phosphogluconate dehydrogenase (NADP(+)-dependent, decarboxylating) (EC 1.1.1.44). Genes: PA27867_2372 (A0A1B1BL20), CTB96_15855 (A0A317ZSM0)
  6-phospho-D-gluconate + NADP(+) = D-ribulose 5-phosphate + CO2 + NADPH [RHEA:10116]
